Organism: Mesorhizobium denitrificans. Proteins placed by automatic annotation (unreviewed entries).

Member: enoyl-[acyl-carrier-protein] reductase (NADH) (EC 1.3.1.9). Genes: fabI (DY251_04355, A0A371XI10), fabI (DY251_02140, A0A371XJX8)
  a 2,3-saturated acyl-[ACP] + NAD(+) = a (2E)-enoyl-[ACP] + NADH + H(+) [RHEA:10240]
Member: beta-ketoacyl-[acyl-carrier-protein] synthase III (EC 2.3.1.180). Genes: fabH (DY251_17450, A0A371X8Q6)
  malonyl-[ACP] + acetyl-CoA + H(+) = 3-oxobutanoyl-[ACP] + CO2 + CoA [RHEA:12080]
Member: 3-hydroxyacyl-[acyl-carrier-protein] dehydratase (EC 4.2.1.59). Genes: fabA (DY251_02150, A0A371XK22)
  a (3R)-hydroxyacyl-[ACP] = a (2E)-enoyl-[ACP] + H2O [RHEA:13097]
Member: 3-oxoacyl-[acyl-carrier-protein] reductase (EC 1.1.1.100). Genes: fabG (DY251_03120, A0A371XIR5)
  a (3R)-hydroxyacyl-[ACP] + NADP(+) = a 3-oxoacyl-[ACP] + NADPH + H(+) [RHEA:17397]
Member: beta-ketoacyl-[acyl-carrier-protein] synthase I (EC 2.3.1.41); beta-ketoacyl-[acyl-carrier-protein] synthase II (EC 2.3.1.179). Genes: fabF (DY251_03110, A0A371XIN4)
  a fatty acyl-[ACP] + malonyl-[ACP] + H(+) = a 3-oxoacyl-[ACP] + holo-[ACP] + CO2 [RHEA:22836]
  (9Z)-hexadecenoyl-[ACP] + malonyl-[ACP] + H(+) = 3-oxo-(11Z)-octadecenoyl-[ACP] + holo-[ACP] + CO2 [RHEA:55040]
Other members. Genes: DY251_15560 (A0A371XBV7), DY251_04885 (A0A371XIG8), acpP (DY251_03115, A0A371XJD3)

Pathway: fatty acid biosynthesis (lipid metabolism) in Mesorhizobium denitrificans.
